Malonyl-CoA biosynthesis in Tuwongella immobilis

Class: Lipid metabolism. Proteins placed by automatic annotation (unreviewed entries).

Sub-pathway: malonyl-CoA from acetyl-CoA
Step 1 of 1: biotin carboxylase (EC 6.3.4.14). Genes: GMBLW1_42460 (A0A6C2YUB6)
  N(6)-biotinyl-L-lysyl-[protein] + hydrogencarbonate + ATP = N(6)-carboxybiotinyl-L-lysyl-[protein] + ADP + phosphate + H(+) [RHEA:13501]
Step 1 of 1: acetyl-CoA carboxytransferase (EC 2.1.3.15). Genes: accD (GMBLW1_19400, A0A6C2YKB4), accA (GMBLW1_08470, A0A6C2YPQ5)
  N(6)-carboxybiotinyl-L-lysyl-[protein] + acetyl-CoA = N(6)-biotinyl-L-lysyl-[protein] + malonyl-CoA [RHEA:54728]
